AGORA2 Dysgonomonas mossii DSM 22836: genome-scale metabolic model of Dysgonomonas mossii DSM 22836 (version 2.01)
AGORA2 reconstructs the metabolism of human-associated microbes: drafts from KBase/ModelSEED refined with the DEMETER pipeline (Heinken et al. 2023, PMID 36658342).

The model has 1965 reactions, 1746 metabolites and 557 genes. Metabolites by compartment: cytosol 894, extracellular space 426, periplasm 426.

Subsystems (reactions, genes):
- Transport, periplasmatic: 527, 0
- Exchange/demand reaction: 433, 97
- Drug metabolism: 181, 5
- Fatty acid synthesis: 111, 13
- Glycerophospholipid metabolism: 96, 15
- Nucleotide interconversion: 41, 18
- Lipopolysaccharide biosynthesis: 30, 10
- Cell wall biosynthesis: 26, 15
- Folate metabolism: 25, 23
- Glycolysis/gluconeogenesis: 24, 24
- Valine, leucine, and isoleucine metabolism: 22, 11
- Vitamin B12 metabolism: 21, 12
- Pentose phosphate pathway: 20, 19
- Peptide metabolism: 18, 3
- Methionine and cysteine metabolism: 17, 12
- Glycine, serine, alanine, and threonine metabolism: 17, 17
- Arginine and proline metabolism: 16, 15
- Fructose and mannose metabolism: 16, 13
- NAD metabolism: 15, 10
- Pyruvate metabolism: 14, 13
- Citric acid cycle: 14, 17
- Terpenoid backbone biosynthesis: 14, 8
- Vitamin B6 metabolism: 13, 11
- Starch and sucrose metabolism: 13, 15
- Ubiquinone and other terpenoid-quinone biosynthesis: 13, 0
- Histidine metabolism: 13, 11
- Phenylalanine metabolism: 12, 11
- Pentose and glucuronate interconversions: 11, 11
- Aminosugar metabolism: 11, 17
- Purine synthesis: 11, 9
- Pyrimidine synthesis: 11, 14
- CoA synthesis: 10, 8
- Vitamin B2 metabolism: 10, 7
- Reactions with no subsystem: 10, 3
- Inositol phosphate metabolism: 9, 7
- Alanine and aspartate metabolism: 9, 12
- Tryptophan metabolism: 9, 6
- Purine catabolism: 7, 5
- Glutamate metabolism: 7, 9
- Propanoate metabolism: 6, 10
- Thiamine metabolism: 6, 5
- Lysine metabolism: 5, 4
- Plant polysaccharide degradation: 5, 3
- Pyrimidine catabolism: 5, 4
- Galactose metabolism: 5, 10
- Urea cycle: 4, 3
- Butanoate metabolism: 4, 5
- Nucleotide salvage pathway: 4, 3
- Cholesterol metabolism: 4, 3
- Unassigned: 4, 3
- Tetrahydrobiopterin metabolism: 3, 3
- Bile acid metabolism: 3, 0
- Glyoxylate and dicarboxylate metabolism: 3, 1
- Sulfur metabolism: 3, 3
- Tyrosine metabolism: 3, 6
- Fatty acid oxidation: 2, 5
- Glutathione metabolism: 2, 3
- Biotin metabolism: 2, 2
- Heme synthesis: 2, 2
- Nucleotide sugar metabolism: 2, 2
- Others: 2, 2
- ROS detoxification: 2, 2
- Aminobenzoate degradation: 1, 2
- Beta-alanine metabolism: 1, 1
- Heparan sulfate degradation: 1, 2
- tRNA Charging: 1, 1
- Miscellaneous: 1, 3
- Oxidative phosphorylation: 1, 1
- Lipoate metabolism: 1, 1